MapMan bin: Protein modification > glycosylation > N-linked glycosylation > dolichol-phosphate-linked oligosaccharide precursor assembly > UDP-N-acetylglucosamine-phosphate transferase (ALG7)
Species: Lotus japonicus
Database: MapMan bin assignment (PLAZA 5.0)
Identifier: 18.1.1.4.1
Parent bin: Protein modification > glycosylation > N-linked glycosylation > dolichol-phosphate-linked oligosaccharide precursor assembly

Genes assigned to this bin (1):
- Lj5g0015883
